L-serine biosynthesis in Thermogemmatispora tikiterensis

Class: Amino-acid biosynthesis. Proteins placed by automatic annotation (unreviewed entries).

Sub-pathway: L-serine from 3-phospho-D-glycerate
Step 1 of 3: phosphoglycerate dehydrogenase (EC 1.1.1.95); 2-oxoglutarate reductase (EC 1.1.1.399). Genes: A4R35_07600 (A0A328VCR1)
  (2R)-3-phosphoglycerate + NAD(+) = 3-phosphooxypyruvate + NADH + H(+) [RHEA:12641]
  (R)-2-hydroxyglutarate + NAD(+) = 2-oxoglutarate + NADH + H(+) [RHEA:49612]
